Phenylalanine metabolism - Lysinibacillus irui
KEGG pathway liu00360
Organism: Lysinibacillus irui (Prokaryotes > Bacteria > Bacilli > Lysinibacillus)
Genes are placed on KEGG's reference pathway by orthology. The organism may not use every step.
Only part of this genome's gene assignments is listed here.
Class: Metabolism > Amino acid metabolism

[Reactions]
* 2-(1,2-Epoxy-1,2-dihydrophenyl)acetyl-CoA <=> 2-Oxepin-2(3H)-ylideneacetyl-CoA (R09837, EC 5.3.3.18). Catalysed by 2-(1,2-epoxy-1,2-dihydrophenyl)acetyl-CoA isomerase: OU989_18635.
* 3-Oxo-5,6-dehydrosuberyl-CoA => 5-Carboxy-2-pentenoyl-CoA. 3-Oxo-5,6-dehydrosuberyl-CoA + CoA <=> 5-Carboxy-2-pentenoyl-CoA + Acetyl-CoA (R09839, EC 2.3.1.223). Catalysed by 2-(1,2-epoxy-1,2-dihydrophenyl)acetyl-CoA isomerase: OU989_18635.
* (3S)-3-Hydroxyadipyl-CoA => 3-Oxoadipyl-CoA. (3S)-3-Hydroxyadipyl-CoA + NAD+ <=> 3-Oxoadipyl-CoA + NADH + H+ (R06941, EC 1.1.1.157, 1.1.1.35). Catalysed by 3-hydroxyacyl-CoA dehydrogenase: OU989_17950; 3-hydroxybutyryl-CoA dehydrogenase: OU989_02420, OU989_17950.
* Phenylpyruvate <=> L-Phenylalanine. L-Phenylalanine + 2-Oxoglutarate <=> Phenylpyruvate + L-Glutamate (R00694, EC 2.6.1.1, 2.6.1.9). Catalysed by aspartate aminotransferase: OU989_07305; histidinol-phosphate aminotransferase: hisC (OU989_06820).
* D-Phenylalanine <=> Phenylpyruvate. D-Phenylalanine + 2-Oxoglutarate <=> Phenylpyruvate + D-Glutamate (R01582, EC 2.6.1.21). Catalysed by D-alanine transaminase: dat (OU989_16725).
* 2-Phenylacetamide => Phenylacetic acid. 2-Phenylacetamide + H2O <=> Phenylacetic acid + Ammonia (R02540, EC 3.5.1.4). Catalysed by amidase: OU989_18025.
